Organism: Kalanchoe laxiflora
Source: KlaxifloraCyc enzyme list, placed on PMN pathways by enzyme name (computationally predicted pathway/genome database)

Steps:
1. geranyl diphosphate => (+)-bornyl-diphosphate (EC 5.5.1.8)
   no enzyme is linked to this step in the database
2. (+)-bornyl-diphosphate + H2O => (+)-borneol + diphosphate (EC 3.1.3)
   no enzyme is linked to this step in the database
3. (+)-borneol + NAD+ => (+)-camphor + NADH + H+ (EC 1.1.1.198)
   enzyme: (+)-borneol dehydrogenase, encoded by Kalax.0154s0043, Kalax.0232s0057

Genes (2): Kalax.0154s0043, Kalax.0232s0057

This is the pathway (+)-camphor biosynthesis

Identifier: PWY-6990
Synonyms: (R)-camphor biosynthesis
Pathway class: Camphor Biosynthesis
Linked pathways: geranyl diphosphate -> geranyl diphosphate biosynthesis
Evidence in the reference record: computational

Summary (from the reference record of this pathway):
Camphor is a bicyclic monoterpene with a characteristic pungent odor and taste. Two enantiomers occur naturally - (+)-camphor, which is produced by several trees, including the camphor tree (Cinnamomum camphora), and (-)-camphor, which is found in essential oils of several plants (see (-)-camphor biosynthesis). (+)-camphor is one of the major components of the volatile oil of sage (Salvia officinalis), where it appears to function as a phytotoxin inhibiting the growth of competing grasses. Immature sage leaves synthesize and accumulate camphor most rapidly, and the camphor content of the leaves increases as they expand [PMID 16661761]. The first proposal for a pathway for (+)-camphor biosynthesis suggested that neryl diphosphate was converted to (+)-borneol, which was then dehydrogenated to camphor [PMID 10906]. Subsequent studies showed that a cyclic pyrophosphate intermediate was involved [PMID 921300] and that the preferred precursor was geranyl diphosphate, rather than neryl diphosphate [PMID 42356], leading to the pathway described here. The first pathway enzyme to be partially purifed and characterized was (+)-borneol dehydrogenase, which catalyzes the last step in the pathway [PMID 677891]. This was followed by a partial purification of (+)-bornyl-diphosphate diphosphatase [PMID 42357] and (+)-bornyl diphosphate synthase [PMID 42356, 9614092].
